Organism: Thermocatellispora tengchongensis. Proteins placed by automatic annotation (unreviewed entries).

Sub-pathway: CO(2) and NH(3) from urea (urease route)
Step 1 of 1: urease (EC 3.5.1.5). Genes: ureB (HNP84_002765, A0A840NW49), ureA (HNP84_002764, A0A840P565), HNP84_005232 (A0A840P741), ureC (HNP84_002766, A0A840PAM0), ureC (HNP84_005231, A0A840PEB4)
  urea + 2 H2O + H(+) = hydrogencarbonate + 2 NH4(+) [RHEA:20557]

Pathway: urea degradation (nitrogen metabolism) in Thermocatellispora tengchongensis.
